EMBL GEMs Actinomyces urinae Marseille P2225: Fatty acid activation
Organism: Actinomyces urinae Marseille P2225
4 reactions and 3 genes.
The model file names no subsystems; reactions are grouped by the subsystem or pathway that their identifiers have in BiGG, VMH, KEGG or MetaCyc, so a group may be only a fragment of its pathway.

reaction | equation | compartment | EC | gene rule | PMID
Fatty acid  CoA ligase  hexadecanoate | ATP + CoA + Hexadecanoate (n-C16:0) → AMP + Palmitoyl-CoA (n-C16:0CoA) + Diphosphate | cytosol | 6.2.1.3 | WP_072341591.1 or WP_072341766.1 or WP_072341961.1 | -
Fatty acid  CoA ligase  hexadecenoate | ATP + CoA + Hexadecenoate (n-C16:1) → AMP + Hexadecenoyl-CoA (n-C16:1CoA) + Diphosphate | cytosol | - | WP_072341766.1 | -
Fatty acid  CoA ligase  octadecenoate | ATP + CoA + Octadecenoate (n-C18:1) → AMP + Octadecenoyl-CoA (n-C18:1CoA) + Diphosphate | cytosol | - | WP_072341766.1 | -
Fatty-acid--CoA ligase (octanoate) | ATP + CoA + Octanoate (n-C8:0) → AMP + Octanoyl-CoA (n-C8:0CoA) + Diphosphate | cytosol | 6.2.1.3 | - | -